ITGA4: predicted functional interactions
Reactome functional interaction network. Organism: Homo sapiens.

ITGA4 has a predicted functional interaction (classifier score) with ITGAV (0.93), ITGB3 (0.94), MCAM (0.89), PTPRC (0.90).